Organism: Allochromatium palmeri. Proteins placed by automatic annotation (unreviewed entries).

Member: phosphatidylglycerol--prolipoprotein diacylglyceryl transferase (EC 2.5.1.145). Genes: lgt (GJ668_03530, A0A6N8E7N8)
  L-cysteinyl-[prolipoprotein] + a 1,2-diacyl-sn-glycero-3-phospho-(1'-sn-glycerol) = an S-1,2-diacyl-sn-glyceryl-L-cysteinyl-[prolipoprotein] + sn-glycerol 1-phosphate + H(+) [RHEA:56712]

Pathway: lipoprotein biosynthesis (diacylglyceryl transfer) (protein modification) in Allochromatium palmeri.
